Tyrosine, Tryptophan, and Phenylalanine Metabolism in Sandaracinus amylolyticus DSM 53668
Subsystem of EMBL GEMs Sandaracinus amylolyticus DSM 53668, a genome-scale metabolic model of Sandaracinus amylolyticus DSM 53668. It holds 20 reactions and 26 genes.
The model file names no subsystems; reactions are grouped by the subsystem or pathway that their identifiers have in BiGG, VMH, KEGG or MetaCyc, so a group may be only a fragment of its pathway.

reaction | equation | compartment | EC | gene rule | PMID
DDPA: 3-deoxy-D-arabino-heptulosonate 7-phosphate synthetase | D-Erythrose 4-phosphate + H2O + Phosphoenolpyruvate -> 2-Dehydro-3-deoxy-D-arabino-heptonate 7-phosphate + Phosphate | cytosol | 2.5.1.54 | WP_053234719.1 | -
DHQS: 3-dehydroquinate synthase | 2-Dehydro-3-deoxy-D-arabino-heptonate 7-phosphate -> 3-Dehydroquinate + Phosphate | cytosol | 4.2.3.4 | WP_053234863.1 | -
DHQTi: 3-dehydroquinate dehydratase, irreversible | 3-Dehydroquinate -> 3-Dehydroshikimate + H2O | cytosol | 4.2.1.10 | WP_053234698.1 or WP_083458510.1 | -
SHK3Dr: Shikimate dehydrogenase | 3-Dehydroshikimate + H+ + NADPH <-> NADP+ + Shikimate | cytosol | 1.1.1.282 | WP_053230359.1 or WP_053239141.1 | -
SHKK: Shikimate kinase | ATP + Shikimate -> ADP + H+ + Shikimate 5-phosphate | cytosol | 2.7.1.71 | - | -
PSCVT: 3-phosphoshikimate 1-carboxyvinyltransferase | Phosphoenolpyruvate + Shikimate 5-phosphate <-> 5-O-(1-Carboxyvinyl)-3-phosphoshikimate + Phosphate | cytosol | 2.5.1.19 | WP_053233761.1 | -
CHORS: Chorismate synthase | 5-O-(1-Carboxyvinyl)-3-phosphoshikimate -> Chorismate + Phosphate | cytosol | 4.2.3.5 | WP_053238933.1 | -
ANS: Anthranilate synthase | Chorismate + L-Glutamine -> Anthranilate + L-Glutamate + H+ + Pyruvate | cytosol | 4.1.3.27 | WP_053234441.1 and WP_083457393.1 | -
ANPRT: Anthranilate phosphoribosyltransferase | Anthranilate + 5-Phospho-alpha-D-ribose 1-diphosphate -> Diphosphate + N-(5-Phospho-D-ribosyl)anthranilate | cytosol | 2.4.2.18 | WP_075097577.1 | -
PRAIi: Phosphoribosylanthranilate isomerase (irreversible) | N-(5-Phospho-D-ribosyl)anthranilate -> 1-(2-Carboxyphenylamino)-1-deoxy-D-ribulose 5-phosphate | cytosol | 5.3.1.24 | WP_053231116.1 or WP_083457858.1 | -
IGPS: Indole-3-glycerol-phosphate synthase | 1-(2-Carboxyphenylamino)-1-deoxy-D-ribulose 5-phosphate + H+ -> C'-(3-Indolyl)-glycerol 3-phosphate + CO2 + H2O | cytosol | 4.1.1.48 | WP_053232373.1 or WP_053234440.1 | -
TRPS1: Tryptophan synthase (indoleglycerol phosphate) | C'-(3-Indolyl)-glycerol 3-phosphate + L-Serine -> Glyceraldehyde 3-phosphate + H2O + L-Tryptophan | cytosol | 4.2.1.20 | (WP_053235683.1 and WP_053235684.1) or (WP_053235684.1 and WP_053238650.1) | -
TRPS3: Tryptophan synthase (indoleglycerol phosphate) | C'-(3-Indolyl)-glycerol 3-phosphate -> Glyceraldehyde 3-phosphate + Indole | cytosol | 4.2.1.20 | WP_053235684.1 | -
TRPS2: Tryptophan synthase (indole) | Indole + L-Serine -> H2O + L-Tryptophan | cytosol | 4.2.1.20 | WP_053235683.1 | -
PHETA1: Phenylalanine transaminase | 2-Oxoglutarate + L-Phenylalanine <-> L-Glutamate + Phenylpyruvate | cytosol | 2.6.1.9 | WP_053234661.1 or WP_053235264.1 or WP_053237635.1 or WP_053238948.1 or WP_053239024.1 | -
TYRTA: Tyrosine transaminase | 2-Oxoglutarate + L-Tyrosine <-> 3-(4-Hydroxyphenyl)pyruvate + L-Glutamate | cytosol | 2.6.1.1, 2.6.1.5, 2.6.1.57 | WP_053235264.1 or WP_053237635.1 or WP_053238948.1 or WP_053239024.1 | -
CHORM: Chorismate mutase | Chorismate -> Prephenate | cytosol | 5.4.99.5 | WP_053231661.1 or WP_053238951.1 | -
PPND: Prephenate dehydrogenase | NAD+ + Prephenate -> 3-(4-Hydroxyphenyl)pyruvate + CO2 + NADH | cytosol | 1.3.1.12 | WP_053231661.1 or WP_053233345.1 | -
PPNDH: Prephenate dehydratase | H+ + Prephenate -> CO2 + H2O + Phenylpyruvate | cytosol | 4.2.1.91 | WP_053238951.1 | -
INDPYRD: Indole 3 pyruvate decarboxylase | H+ + Indolepyruvate <-> CO2 + Indole 3 acetaldehyde | cytosol | 4.1.1.74 | - | -